# Oropetium_20150105_15375 targets (part 2 of 2)

Organism: Oropetium thomaeum
Source: PlantRegMap
Method: promoter motif matches that lie in conserved elements or pass the FunTFBS conservation filter

Targets with a motif in a conserved element, continued:
Oropetium_20150105_09482, Oropetium_20150105_09489, Oropetium_20150105_09491, Oropetium_20150105_09518, Oropetium_20150105_09526, Oropetium_20150105_09553, Oropetium_20150105_09554, Oropetium_20150105_09581, Oropetium_20150105_09602, Oropetium_20150105_09603, Oropetium_20150105_09619, Oropetium_20150105_09626, Oropetium_20150105_09656, Oropetium_20150105_09678, Oropetium_20150105_09688, Oropetium_20150105_09711, Oropetium_20150105_09720, Oropetium_20150105_09747, Oropetium_20150105_09759, Oropetium_20150105_09763, Oropetium_20150105_09764, Oropetium_20150105_09784, Oropetium_20150105_09801, Oropetium_20150105_09802, Oropetium_20150105_09809,
Oropetium_20150105_09836, Oropetium_20150105_09841, Oropetium_20150105_09846, Oropetium_20150105_09848, Oropetium_20150105_09854, Oropetium_20150105_09859, Oropetium_20150105_09876, Oropetium_20150105_09877, Oropetium_20150105_09903, Oropetium_20150105_09905, Oropetium_20150105_09923, Oropetium_20150105_09929, Oropetium_20150105_09954, Oropetium_20150105_09955, Oropetium_20150105_10056, Oropetium_20150105_10062, Oropetium_20150105_10066, Oropetium_20150105_10163, Oropetium_20150105_10164, Oropetium_20150105_10192, Oropetium_20150105_10200, Oropetium_20150105_10207, Oropetium_20150105_10228, Oropetium_20150105_10237, Oropetium_20150105_10241,
Oropetium_20150105_10251, Oropetium_20150105_10253, Oropetium_20150105_10258, Oropetium_20150105_10283, Oropetium_20150105_10317, Oropetium_20150105_10322, Oropetium_20150105_10338, Oropetium_20150105_10341, Oropetium_20150105_10351, Oropetium_20150105_10372, Oropetium_20150105_10394, Oropetium_20150105_10490, Oropetium_20150105_10493, Oropetium_20150105_10499, Oropetium_20150105_10524, Oropetium_20150105_10537, Oropetium_20150105_10545, Oropetium_20150105_10562, Oropetium_20150105_10575, Oropetium_20150105_10576, Oropetium_20150105_10585, Oropetium_20150105_10617, Oropetium_20150105_10625, Oropetium_20150105_10633, Oropetium_20150105_10665,
Oropetium_20150105_10679, Oropetium_20150105_10694, Oropetium_20150105_10698, Oropetium_20150105_10767, Oropetium_20150105_10769, Oropetium_20150105_10778, Oropetium_20150105_10794, Oropetium_20150105_10800, Oropetium_20150105_10867, Oropetium_20150105_10899, Oropetium_20150105_10931, Oropetium_20150105_10957, Oropetium_20150105_10963, Oropetium_20150105_10975, Oropetium_20150105_10993, Oropetium_20150105_11026, Oropetium_20150105_11030, Oropetium_20150105_11077, Oropetium_20150105_11128, Oropetium_20150105_11136, Oropetium_20150105_11210, Oropetium_20150105_11251, Oropetium_20150105_11255, Oropetium_20150105_11266, Oropetium_20150105_11321,
Oropetium_20150105_11322, Oropetium_20150105_11337, Oropetium_20150105_11348, Oropetium_20150105_11368, Oropetium_20150105_11369, Oropetium_20150105_11376, Oropetium_20150105_11379, Oropetium_20150105_11441, Oropetium_20150105_11487, Oropetium_20150105_11491, Oropetium_20150105_11495, Oropetium_20150105_11540, Oropetium_20150105_11550, Oropetium_20150105_11563, Oropetium_20150105_11564, Oropetium_20150105_11607, Oropetium_20150105_11608, Oropetium_20150105_11617, Oropetium_20150105_11619, Oropetium_20150105_11624, Oropetium_20150105_11639, Oropetium_20150105_11644, Oropetium_20150105_11673, Oropetium_20150105_11674, Oropetium_20150105_11689,
Oropetium_20150105_11692, Oropetium_20150105_11701, Oropetium_20150105_11750, Oropetium_20150105_11766, Oropetium_20150105_11774, Oropetium_20150105_11775, Oropetium_20150105_11781, Oropetium_20150105_11783, Oropetium_20150105_11793, Oropetium_20150105_11824, Oropetium_20150105_11832, Oropetium_20150105_11833, Oropetium_20150105_11853, Oropetium_20150105_11857, Oropetium_20150105_11858, Oropetium_20150105_11863, Oropetium_20150105_11904, Oropetium_20150105_11914, Oropetium_20150105_11943, Oropetium_20150105_11949, Oropetium_20150105_11969, Oropetium_20150105_11973, Oropetium_20150105_11983, Oropetium_20150105_12017, Oropetium_20150105_12033,
Oropetium_20150105_12043, Oropetium_20150105_12044, Oropetium_20150105_12048, Oropetium_20150105_12061, Oropetium_20150105_12075, Oropetium_20150105_12136, Oropetium_20150105_12145, Oropetium_20150105_12146, Oropetium_20150105_12161, Oropetium_20150105_12176, Oropetium_20150105_12202, Oropetium_20150105_12234, Oropetium_20150105_12241, Oropetium_20150105_12268, Oropetium_20150105_12308, Oropetium_20150105_12333, Oropetium_20150105_12364, Oropetium_20150105_12365, Oropetium_20150105_12430, Oropetium_20150105_12432, Oropetium_20150105_12439, Oropetium_20150105_12472, Oropetium_20150105_12484, Oropetium_20150105_12503, Oropetium_20150105_12505,
Oropetium_20150105_12526, Oropetium_20150105_12532, Oropetium_20150105_12538, Oropetium_20150105_12541, Oropetium_20150105_12553, Oropetium_20150105_12606, Oropetium_20150105_12623, Oropetium_20150105_12641, Oropetium_20150105_12681, Oropetium_20150105_12701, Oropetium_20150105_12721, Oropetium_20150105_12771, Oropetium_20150105_12772, Oropetium_20150105_12789, Oropetium_20150105_12823, Oropetium_20150105_12825, Oropetium_20150105_12849, Oropetium_20150105_12874, Oropetium_20150105_12894, Oropetium_20150105_12949, Oropetium_20150105_12986, Oropetium_20150105_13001, Oropetium_20150105_13025, Oropetium_20150105_13028, Oropetium_20150105_13073,
Oropetium_20150105_13108, Oropetium_20150105_13123, Oropetium_20150105_13155, Oropetium_20150105_13178, Oropetium_20150105_13191, Oropetium_20150105_13222, Oropetium_20150105_13262, Oropetium_20150105_13292, Oropetium_20150105_13336, Oropetium_20150105_13364, Oropetium_20150105_13372, Oropetium_20150105_13382, Oropetium_20150105_13392, Oropetium_20150105_13434, Oropetium_20150105_13438, Oropetium_20150105_13445, Oropetium_20150105_13455, Oropetium_20150105_13458, Oropetium_20150105_13473, Oropetium_20150105_13576, Oropetium_20150105_13577, Oropetium_20150105_13582, Oropetium_20150105_13610, Oropetium_20150105_13631, Oropetium_20150105_13633,
Oropetium_20150105_13650, Oropetium_20150105_13681, Oropetium_20150105_13695, Oropetium_20150105_13716, Oropetium_20150105_13717, Oropetium_20150105_13742, Oropetium_20150105_13745, Oropetium_20150105_13746, Oropetium_20150105_13783, Oropetium_20150105_13792, Oropetium_20150105_13836, Oropetium_20150105_13866, Oropetium_20150105_13889, Oropetium_20150105_13904, Oropetium_20150105_13912, Oropetium_20150105_13923, Oropetium_20150105_13939, Oropetium_20150105_13958, Oropetium_20150105_13984, Oropetium_20150105_14047, Oropetium_20150105_14053, Oropetium_20150105_14082, Oropetium_20150105_14123, Oropetium_20150105_14148, Oropetium_20150105_14190,
Oropetium_20150105_14192, Oropetium_20150105_14193, Oropetium_20150105_14202, Oropetium_20150105_14225, Oropetium_20150105_14239, Oropetium_20150105_14268, Oropetium_20150105_14269, Oropetium_20150105_14280, Oropetium_20150105_14298, Oropetium_20150105_14308, Oropetium_20150105_14336, Oropetium_20150105_14349, Oropetium_20150105_14362, Oropetium_20150105_14366, Oropetium_20150105_14396, Oropetium_20150105_14413, Oropetium_20150105_14416, Oropetium_20150105_14429, Oropetium_20150105_14431, Oropetium_20150105_14442, Oropetium_20150105_14520, Oropetium_20150105_14546, Oropetium_20150105_14599, Oropetium_20150105_14647, Oropetium_20150105_14658,
Oropetium_20150105_14681, Oropetium_20150105_14745, Oropetium_20150105_14778, Oropetium_20150105_14799, Oropetium_20150105_14801, Oropetium_20150105_14813, Oropetium_20150105_14839, Oropetium_20150105_14915, Oropetium_20150105_14924, Oropetium_20150105_14934, Oropetium_20150105_14935, Oropetium_20150105_14988, Oropetium_20150105_14998, Oropetium_20150105_15051, Oropetium_20150105_15052, Oropetium_20150105_15086, Oropetium_20150105_15091, Oropetium_20150105_15096, Oropetium_20150105_15106, Oropetium_20150105_15118, Oropetium_20150105_15177, Oropetium_20150105_15189, Oropetium_20150105_15191, Oropetium_20150105_15217, Oropetium_20150105_15219,
Oropetium_20150105_15223, Oropetium_20150105_15224, Oropetium_20150105_15243, Oropetium_20150105_15272, Oropetium_20150105_15313, Oropetium_20150105_15328, Oropetium_20150105_15332, Oropetium_20150105_15350, Oropetium_20150105_15411, Oropetium_20150105_15483, Oropetium_20150105_15553, Oropetium_20150105_15564, Oropetium_20150105_15619, Oropetium_20150105_15659, Oropetium_20150105_15661, Oropetium_20150105_15662, Oropetium_20150105_15666, Oropetium_20150105_15695, Oropetium_20150105_15699, Oropetium_20150105_15702, Oropetium_20150105_15705, Oropetium_20150105_15734, Oropetium_20150105_15753, Oropetium_20150105_15797, Oropetium_20150105_15803,
Oropetium_20150105_15851, Oropetium_20150105_15866, Oropetium_20150105_15892, Oropetium_20150105_15897, Oropetium_20150105_15910, Oropetium_20150105_15912, Oropetium_20150105_15920, Oropetium_20150105_15935, Oropetium_20150105_15939, Oropetium_20150105_15940, Oropetium_20150105_15942, Oropetium_20150105_15958, Oropetium_20150105_15960, Oropetium_20150105_15979, Oropetium_20150105_16019, Oropetium_20150105_16038, Oropetium_20150105_16085, Oropetium_20150105_16096, Oropetium_20150105_16132, Oropetium_20150105_16176, Oropetium_20150105_16191, Oropetium_20150105_16196, Oropetium_20150105_16210, Oropetium_20150105_16213, Oropetium_20150105_16224,
Oropetium_20150105_16232, Oropetium_20150105_16241, Oropetium_20150105_16250, Oropetium_20150105_16261, Oropetium_20150105_16268, Oropetium_20150105_16292, Oropetium_20150105_16300, Oropetium_20150105_16354, Oropetium_20150105_16364, Oropetium_20150105_16371, Oropetium_20150105_16375, Oropetium_20150105_16414, Oropetium_20150105_16432, Oropetium_20150105_16438, Oropetium_20150105_16472, Oropetium_20150105_16486, Oropetium_20150105_16494, Oropetium_20150105_16539, Oropetium_20150105_16544, Oropetium_20150105_16556, Oropetium_20150105_16561, Oropetium_20150105_16602, Oropetium_20150105_16604, Oropetium_20150105_16637, Oropetium_20150105_16681,
Oropetium_20150105_16684, Oropetium_20150105_16711, Oropetium_20150105_16731, Oropetium_20150105_16759, Oropetium_20150105_16763, Oropetium_20150105_16788, Oropetium_20150105_16795, Oropetium_20150105_16821, Oropetium_20150105_16830, Oropetium_20150105_16863, Oropetium_20150105_16865, Oropetium_20150105_16866, Oropetium_20150105_16899, Oropetium_20150105_16915, Oropetium_20150105_16943, Oropetium_20150105_16971, Oropetium_20150105_16976, Oropetium_20150105_16983, Oropetium_20150105_16986, Oropetium_20150105_17015, Oropetium_20150105_17049, Oropetium_20150105_17062, Oropetium_20150105_17070, Oropetium_20150105_17082, Oropetium_20150105_17089,
Oropetium_20150105_17109, Oropetium_20150105_17125, Oropetium_20150105_17176, Oropetium_20150105_17185, Oropetium_20150105_17233, Oropetium_20150105_17254, Oropetium_20150105_17263, Oropetium_20150105_17282, Oropetium_20150105_17284, Oropetium_20150105_17288, Oropetium_20150105_17295, Oropetium_20150105_17306, Oropetium_20150105_17307, Oropetium_20150105_17322, Oropetium_20150105_17361, Oropetium_20150105_17384, Oropetium_20150105_17389, Oropetium_20150105_17393, Oropetium_20150105_17450, Oropetium_20150105_17451, Oropetium_20150105_17459, Oropetium_20150105_17490, Oropetium_20150105_17508, Oropetium_20150105_17526, Oropetium_20150105_17552,
Oropetium_20150105_17560, Oropetium_20150105_17566, Oropetium_20150105_17581, Oropetium_20150105_17582, Oropetium_20150105_17590, Oropetium_20150105_17591, Oropetium_20150105_17604, Oropetium_20150105_17613, Oropetium_20150105_17616, Oropetium_20150105_17623, Oropetium_20150105_17627, Oropetium_20150105_17648, Oropetium_20150105_17661, Oropetium_20150105_17662, Oropetium_20150105_17681, Oropetium_20150105_17701, Oropetium_20150105_17721, Oropetium_20150105_17762, Oropetium_20150105_17780, Oropetium_20150105_17783, Oropetium_20150105_17785, Oropetium_20150105_17792, Oropetium_20150105_17796, Oropetium_20150105_17808, Oropetium_20150105_17813,
Oropetium_20150105_17908, Oropetium_20150105_17914, Oropetium_20150105_17923, Oropetium_20150105_17934, Oropetium_20150105_17938, Oropetium_20150105_17963, Oropetium_20150105_17970, Oropetium_20150105_17971, Oropetium_20150105_18011, Oropetium_20150105_18016, Oropetium_20150105_18032, Oropetium_20150105_18093, Oropetium_20150105_18096, Oropetium_20150105_18103, Oropetium_20150105_18113, Oropetium_20150105_18141, Oropetium_20150105_18189, Oropetium_20150105_18258, Oropetium_20150105_18295, Oropetium_20150105_18305, Oropetium_20150105_18322, Oropetium_20150105_18332, Oropetium_20150105_18337, Oropetium_20150105_18340, Oropetium_20150105_18357,
Oropetium_20150105_18388, Oropetium_20150105_18424, Oropetium_20150105_18455, Oropetium_20150105_18457, Oropetium_20150105_18458, Oropetium_20150105_18472, Oropetium_20150105_18504, Oropetium_20150105_18537, Oropetium_20150105_18549, Oropetium_20150105_18550, Oropetium_20150105_18559, Oropetium_20150105_18561, Oropetium_20150105_18566, Oropetium_20150105_18578, Oropetium_20150105_18593, Oropetium_20150105_18602, Oropetium_20150105_18618, Oropetium_20150105_18643, Oropetium_20150105_18646, Oropetium_20150105_18661, Oropetium_20150105_18666, Oropetium_20150105_18668, Oropetium_20150105_18669, Oropetium_20150105_18678, Oropetium_20150105_18685,
Oropetium_20150105_18701, Oropetium_20150105_18719, Oropetium_20150105_18737, Oropetium_20150105_18738, Oropetium_20150105_18759, Oropetium_20150105_18762, Oropetium_20150105_18763, Oropetium_20150105_18781, Oropetium_20150105_18782, Oropetium_20150105_18784, Oropetium_20150105_18796, Oropetium_20150105_18797, Oropetium_20150105_18801, Oropetium_20150105_18803, Oropetium_20150105_18805, Oropetium_20150105_18833, Oropetium_20150105_18858, Oropetium_20150105_18867, Oropetium_20150105_18869, Oropetium_20150105_18894, Oropetium_20150105_18907, Oropetium_20150105_18933, Oropetium_20150105_18951, Oropetium_20150105_18952, Oropetium_20150105_18953,
Oropetium_20150105_18965, Oropetium_20150105_18966, Oropetium_20150105_19020, Oropetium_20150105_19043, Oropetium_20150105_19046, Oropetium_20150105_19047, Oropetium_20150105_19059, Oropetium_20150105_19084, Oropetium_20150105_19096, Oropetium_20150105_19115, Oropetium_20150105_19121, Oropetium_20150105_19123, Oropetium_20150105_19155, Oropetium_20150105_19156, Oropetium_20150105_19157, Oropetium_20150105_19160, Oropetium_20150105_19162, Oropetium_20150105_19197, Oropetium_20150105_19217, Oropetium_20150105_19222, Oropetium_20150105_19294, Oropetium_20150105_19297, Oropetium_20150105_19307, Oropetium_20150105_19330, Oropetium_20150105_19338,
Oropetium_20150105_19381, Oropetium_20150105_19402, Oropetium_20150105_19407, Oropetium_20150105_19456, Oropetium_20150105_19478, Oropetium_20150105_19501, Oropetium_20150105_19522, Oropetium_20150105_19549, Oropetium_20150105_19575, Oropetium_20150105_19582, Oropetium_20150105_19613, Oropetium_20150105_19614, Oropetium_20150105_19654, Oropetium_20150105_19659, Oropetium_20150105_19663, Oropetium_20150105_19719, Oropetium_20150105_19735, Oropetium_20150105_19744, Oropetium_20150105_19757, Oropetium_20150105_19760, Oropetium_20150105_19763, Oropetium_20150105_19822, Oropetium_20150105_19824, Oropetium_20150105_19825, Oropetium_20150105_19832,
Oropetium_20150105_19844, Oropetium_20150105_19879, Oropetium_20150105_19885, Oropetium_20150105_19897, Oropetium_20150105_19898, Oropetium_20150105_19928, Oropetium_20150105_19938, Oropetium_20150105_20007, Oropetium_20150105_20017, Oropetium_20150105_20030, Oropetium_20150105_20031, Oropetium_20150105_20042, Oropetium_20150105_20051, Oropetium_20150105_20061, Oropetium_20150105_20071, Oropetium_20150105_20075, Oropetium_20150105_20083, Oropetium_20150105_20091, Oropetium_20150105_20092, Oropetium_20150105_20121, Oropetium_20150105_20128, Oropetium_20150105_20134, Oropetium_20150105_20136, Oropetium_20150105_20142, Oropetium_20150105_20150,
Oropetium_20150105_20204, Oropetium_20150105_20209, Oropetium_20150105_20233, Oropetium_20150105_20259, Oropetium_20150105_20260, Oropetium_20150105_20261, Oropetium_20150105_20265, Oropetium_20150105_20293, Oropetium_20150105_20306, Oropetium_20150105_20319, Oropetium_20150105_20338, Oropetium_20150105_20366, Oropetium_20150105_20367, Oropetium_20150105_20400, Oropetium_20150105_20402, Oropetium_20150105_20429, Oropetium_20150105_20431, Oropetium_20150105_20466, Oropetium_20150105_20467, Oropetium_20150105_20496, Oropetium_20150105_20605, Oropetium_20150105_20620, Oropetium_20150105_20662, Oropetium_20150105_20724, Oropetium_20150105_20739,
Oropetium_20150105_20795, Oropetium_20150105_20798, Oropetium_20150105_20808, Oropetium_20150105_20840, Oropetium_20150105_20841, Oropetium_20150105_20843, Oropetium_20150105_20881, Oropetium_20150105_20946, Oropetium_20150105_20952, Oropetium_20150105_20964, Oropetium_20150105_20966, Oropetium_20150105_20971, Oropetium_20150105_20993, Oropetium_20150105_20994, Oropetium_20150105_21017, Oropetium_20150105_21050, Oropetium_20150105_21055, Oropetium_20150105_21069, Oropetium_20150105_21091, Oropetium_20150105_21129, Oropetium_20150105_21133, Oropetium_20150105_21163, Oropetium_20150105_21176, Oropetium_20150105_21189, Oropetium_20150105_21196,
Oropetium_20150105_21211, Oropetium_20150105_21212, Oropetium_20150105_21213, Oropetium_20150105_21216, Oropetium_20150105_21219, Oropetium_20150105_21220, Oropetium_20150105_21283, Oropetium_20150105_21286, Oropetium_20150105_21337, Oropetium_20150105_21354, Oropetium_20150105_21365, Oropetium_20150105_21455, Oropetium_20150105_21534, Oropetium_20150105_21577, Oropetium_20150105_21596, Oropetium_20150105_21620, Oropetium_20150105_21636, Oropetium_20150105_21654, Oropetium_20150105_21664, Oropetium_20150105_21760, Oropetium_20150105_21764, Oropetium_20150105_21768, Oropetium_20150105_21769, Oropetium_20150105_21788, Oropetium_20150105_21826,
Oropetium_20150105_21865, Oropetium_20150105_21867, Oropetium_20150105_21889, Oropetium_20150105_21897, Oropetium_20150105_21899, Oropetium_20150105_21910, Oropetium_20150105_21912, Oropetium_20150105_21940, Oropetium_20150105_22005, Oropetium_20150105_22006, Oropetium_20150105_22011, Oropetium_20150105_22019, Oropetium_20150105_22031, Oropetium_20150105_22033, Oropetium_20150105_22043, Oropetium_20150105_22062, Oropetium_20150105_22064, Oropetium_20150105_22079, Oropetium_20150105_22102, Oropetium_20150105_22111, Oropetium_20150105_22149, Oropetium_20150105_22150, Oropetium_20150105_22172, Oropetium_20150105_22193, Oropetium_20150105_22210,
Oropetium_20150105_22216, Oropetium_20150105_22237, Oropetium_20150105_22249, Oropetium_20150105_22296, Oropetium_20150105_22297, Oropetium_20150105_22460, Oropetium_20150105_22462, Oropetium_20150105_22552, Oropetium_20150105_22560, Oropetium_20150105_22564, Oropetium_20150105_22567, Oropetium_20150105_22574, Oropetium_20150105_22576, Oropetium_20150105_22596, Oropetium_20150105_22627, Oropetium_20150105_22635, Oropetium_20150105_22646, Oropetium_20150105_22657, Oropetium_20150105_22666, Oropetium_20150105_22712, Oropetium_20150105_22754, Oropetium_20150105_22758, Oropetium_20150105_22782, Oropetium_20150105_22788, Oropetium_20150105_22844,
Oropetium_20150105_22845, Oropetium_20150105_22885, Oropetium_20150105_22891, Oropetium_20150105_22900, Oropetium_20150105_22917, Oropetium_20150105_22951, Oropetium_20150105_22975, Oropetium_20150105_23008, Oropetium_20150105_23042, Oropetium_20150105_23052, Oropetium_20150105_23054, Oropetium_20150105_23114, Oropetium_20150105_23143, Oropetium_20150105_23174, Oropetium_20150105_23181, Oropetium_20150105_23198, Oropetium_20150105_23232, Oropetium_20150105_23244, Oropetium_20150105_23271, Oropetium_20150105_23275, Oropetium_20150105_23295, Oropetium_20150105_23296, Oropetium_20150105_23300, Oropetium_20150105_23304, Oropetium_20150105_23309,
Oropetium_20150105_23319, Oropetium_20150105_23334, Oropetium_20150105_23364, Oropetium_20150105_23365, Oropetium_20150105_23380, Oropetium_20150105_23382, Oropetium_20150105_23401, Oropetium_20150105_23445, Oropetium_20150105_23473, Oropetium_20150105_23505, Oropetium_20150105_23558, Oropetium_20150105_23568, Oropetium_20150105_23569, Oropetium_20150105_23586, Oropetium_20150105_23638, Oropetium_20150105_23675, Oropetium_20150105_23679, Oropetium_20150105_23695, Oropetium_20150105_23725, Oropetium_20150105_23732, Oropetium_20150105_23740, Oropetium_20150105_23758, Oropetium_20150105_23764, Oropetium_20150105_23789, Oropetium_20150105_23819,
Oropetium_20150105_23824, Oropetium_20150105_23840, Oropetium_20150105_23853, Oropetium_20150105_23919, Oropetium_20150105_23953, Oropetium_20150105_23961, Oropetium_20150105_23970, Oropetium_20150105_23997, Oropetium_20150105_24006, Oropetium_20150105_24016, Oropetium_20150105_24037, Oropetium_20150105_24042, Oropetium_20150105_24043, Oropetium_20150105_24099, Oropetium_20150105_24100, Oropetium_20150105_24125, Oropetium_20150105_24142, Oropetium_20150105_24145, Oropetium_20150105_24152, Oropetium_20150105_24156, Oropetium_20150105_24182, Oropetium_20150105_24187, Oropetium_20150105_24192, Oropetium_20150105_24200, Oropetium_20150105_24249,
Oropetium_20150105_24253, Oropetium_20150105_24259, Oropetium_20150105_24277, Oropetium_20150105_24314, Oropetium_20150105_24346, Oropetium_20150105_24383, Oropetium_20150105_24387, Oropetium_20150105_24464, Oropetium_20150105_24549, Oropetium_20150105_24572, Oropetium_20150105_24578, Oropetium_20150105_24594, Oropetium_20150105_24595, Oropetium_20150105_24714, Oropetium_20150105_24760, Oropetium_20150105_24775, Oropetium_20150105_24778, Oropetium_20150105_24783, Oropetium_20150105_24795, Oropetium_20150105_24804, Oropetium_20150105_24807, Oropetium_20150105_24874, Oropetium_20150105_24913, Oropetium_20150105_24924, Oropetium_20150105_24925,
Oropetium_20150105_24933, Oropetium_20150105_24996, Oropetium_20150105_25013, Oropetium_20150105_25014, Oropetium_20150105_25039, Oropetium_20150105_25097, Oropetium_20150105_25132, Oropetium_20150105_25135, Oropetium_20150105_25179, Oropetium_20150105_25189, Oropetium_20150105_25232, Oropetium_20150105_25235, Oropetium_20150105_25270, Oropetium_20150105_25276, Oropetium_20150105_25286, Oropetium_20150105_25325, Oropetium_20150105_25345, Oropetium_20150105_25348, Oropetium_20150105_25360, Oropetium_20150105_25370, Oropetium_20150105_25395, Oropetium_20150105_25406, Oropetium_20150105_25437, Oropetium_20150105_25439, Oropetium_20150105_25440,
Oropetium_20150105_25473, Oropetium_20150105_25476, Oropetium_20150105_25495, Oropetium_20150105_25549, Oropetium_20150105_25550, Oropetium_20150105_25557, Oropetium_20150105_25578, Oropetium_20150105_25597, Oropetium_20150105_25629, Oropetium_20150105_25655, Oropetium_20150105_25684, Oropetium_20150105_25715, Oropetium_20150105_25734, Oropetium_20150105_25744, Oropetium_20150105_25747, Oropetium_20150105_25753, Oropetium_20150105_25768, Oropetium_20150105_25777, Oropetium_20150105_25818, Oropetium_20150105_25865, Oropetium_20150105_25866, Oropetium_20150105_25902, Oropetium_20150105_25904, Oropetium_20150105_25920, Oropetium_20150105_25921,
Oropetium_20150105_25943, Oropetium_20150105_25954, Oropetium_20150105_25960, Oropetium_20150105_25961, Oropetium_20150105_25962, Oropetium_20150105_26019, Oropetium_20150105_26036, Oropetium_20150105_26057, Oropetium_20150105_26111, Oropetium_20150105_26168, Oropetium_20150105_26186, Oropetium_20150105_26190, Oropetium_20150105_26268, Oropetium_20150105_26288, Oropetium_20150105_26332, Oropetium_20150105_26341, Oropetium_20150105_26351, Oropetium_20150105_26352, Oropetium_20150105_26379, Oropetium_20150105_26386, Oropetium_20150105_26389, Oropetium_20150105_26390, Oropetium_20150105_26405, Oropetium_20150105_26409, Oropetium_20150105_26578,
Oropetium_20150105_26595, Oropetium_20150105_26625, Oropetium_20150105_26650, Oropetium_20150105_26699, Oropetium_20150105_26743, Oropetium_20150105_26749, Oropetium_20150105_26756, Oropetium_20150105_26763, Oropetium_20150105_26764, Oropetium_20150105_26785, Oropetium_20150105_26868, Oropetium_20150105_26895, Oropetium_20150105_26918, Oropetium_20150105_26919, Oropetium_20150105_26929, Oropetium_20150105_26967, Oropetium_20150105_27032, Oropetium_20150105_27063, Oropetium_20150105_27076, Oropetium_20150105_27077, Oropetium_20150105_27122, Oropetium_20150105_27143, Oropetium_20150105_27154, Oropetium_20150105_27162, Oropetium_20150105_27191,
Oropetium_20150105_27197, Oropetium_20150105_27216, Oropetium_20150105_27226, Oropetium_20150105_27261, Oropetium_20150105_27345, Oropetium_20150105_27347, Oropetium_20150105_27355, Oropetium_20150105_27365, Oropetium_20150105_27379, Oropetium_20150105_27466, Oropetium_20150105_27482, Oropetium_20150105_27489, Oropetium_20150105_27506, Oropetium_20150105_27593, Oropetium_20150105_27632, Oropetium_20150105_27672, Oropetium_20150105_27695, Oropetium_20150105_27740, Oropetium_20150105_27744, Oropetium_20150105_27745, Oropetium_20150105_27779, Oropetium_20150105_27810, Oropetium_20150105_27820, Oropetium_20150105_27856, Oropetium_20150105_27885,
Oropetium_20150105_27915, Oropetium_20150105_27918, Oropetium_20150105_27937, Oropetium_20150105_27944, Oropetium_20150105_28013, Oropetium_20150105_28072, Oropetium_20150105_28079, Oropetium_20150105_28087, Oropetium_20150105_28105, Oropetium_20150105_28111, Oropetium_20150105_28127, Oropetium_20150105_28128, Oropetium_20150105_28130, Oropetium_20150105_28133, Oropetium_20150105_28144, Oropetium_20150105_28166, Oropetium_20150105_28176, Oropetium_20150105_28193, Oropetium_20150105_28226, Oropetium_20150105_28233, Oropetium_20150105_28243, Oropetium_20150105_28254, Oropetium_20150105_28258, Oropetium_20150105_28380, Oropetium_20150105_28387,
Oropetium_20150105_28414, Oropetium_20150105_28421, Oropetium_20150105_28423
